RTTN: predicted functional interactions
Reactome functional interaction network. Organism: Homo sapiens.

- RTTN has a predicted functional interaction (classifier score) with CPAP (0.90), STIL (0.90).